Aflatoxin biosynthesis - Penicillium oxalicum
KEGG pathway pou00254
Organism: Penicillium oxalicum (Eukaryotes > Fungi > Ascomycetes > Eurotiomycetes)
Derived from the reference map by orthology, which does not show that the pathway is active here.
Only part of this genome's gene assignments is listed here.
Class: Metabolism > Biosynthesis of other secondary metabolites

[Reactions]
Norsolorinic acid => (1'S)-Averantin. (1'S)-Averantin + NADP+ <=> Norsolorinic acid + NADPH + H+ (R10309, EC 1.1.1.349). Catalysed by norsolorinic acid ketoreductase: POX_f08371.
Acetyl-CoA => Malonyl-CoA. ATP + Acetyl-CoA + HCO3- <=> ADP + Orthophosphate + Malonyl-CoA (R00742, EC 6.4.1.2). Catalysed by acetyl-CoA carboxylase / biotin carboxylase 1: POX_f08505.
